# Protein export - Equus asinus (ass)
KEGG pathway eai03060
Organism: Equus asinus (ass) (Eukaryotes > Animals > Mammals > Perissodactyla)
Derived from the reference map by orthology, which does not show that the pathway is active here.
Class: Genetic Information Processing > Folding, sorting and degradation

The protein export is the active transport of proteins from the cytoplasm to the exterior of the cell, or to the periplasmic compartment in Gram-negative bacteria. The sec dependent pathway is the general protein export system that transports newly synthesized proteins into or across the cell membrane. The translocation channel is formed from a conserved trimeric membrane protein complex, called the Sec61/SecY complex. The twin-arginine translocation (Tat) pathway is another protein transport system that transports folded proteins in bacteria, archaea, and chloroplasts. Many Tat systems comprise three functionally different membrane proteins, TatA, TatB, and TatC, but TatA and TatE seem to have overlapping functions, with TatA having by far the more important role.

Genes:
- GET3 (106826925): ATPase GET3 [K01551; EC 7.3.2.7, 7.3.-.-]
- SRP14 (106835167): signal recognition particle subunit SRP14 [K03104]
- SRP19 (106832248): signal recognition particle subunit SRP19 [K03105]
- SRP54 (106827099): signal recognition particle 54 kDa protein [K03106; EC 3.6.5.4]
- SRP68 (106830321): signal recognition particle subunit SRP68 [K03107]
- SRP72 (106841679): signal recognition particle subunit SRP72 [K03108]
- SRP9 (106844725): signal recognition particle subunit SRP9 [K03109]
- OXA1L (106840664): YidC/Oxa1 family membrane protein insertase [K03217]
- SEC61G (106829699): protein transport protein Sec61 subunit gamma [K07342]
- SEC61B (106842923): protein transport protein Sec61 subunit beta [K09481]
- HSPA5 (106830826): endoplasmic reticulum chaperone BiP [K09490; EC 5.6.1.10]
- SEC63 (106848453): translocation protein SEC63 homolog isoform X1 [K09540]
- IMMP1L (106845266): mitochondrial inner membrane protease subunit 1 isoform X1 [K09647; EC 3.4.21.-]
- IMMP2L (106836789): mitochondrial inner membrane protease subunit 2 isoform X1 [K09648; EC 3.4.21.-]
- SEC61A1 (106834472): LOW QUALITY PROTEIN: protein transport protein Sec61 subunit alpha [K10956]
- SEC61A2 (106836525): protein transport protein Sec61 subunit alpha isoform X1 [K10956]
- SRPRB (106823193): signal recognition particle receptor subunit beta [K12272]
- SEC62 (106834675): translocation protein SEC62 [K12275]
- SPCS1 (106848692): signal peptidase complex subunit 1 [K12946; EC 3.4.-.-]
- SPCS2 (106838797): signal peptidase complex subunit 2 [K12947; EC 3.4.-.-]
- 106845007: signal peptidase complex subunit 2 [K12947; EC 3.4.-.-]
- SPCS3 (106843565): signal peptidase complex subunit 3 [K12948; EC 3.4.-.-]
- SEC11A (106832057): signal peptidase complex catalytic subunit SEC11A isoform X1 [K13280; EC 3.4.21.89]
- SEC11C (106842494): signal peptidase complex catalytic subunit SEC11C isoform X1 [K13280; EC 3.4.21.89]
- SRPRA (106834021): signal recognition particle receptor subunit alpha [K13431]
- SGTA (106834155): small glutamine-rich tetratricopeptide repeat-containing protein alpha isoform X1 [K16365]
- GET1 (106829953): tail-anchored protein insertion receptor [K22384]
- GET4 (106834754): Golgi to ER traffic protein 4 [K23387]
- UBL4A (106826647): ubiquitin-like protein 4 [K23388]
- UBL4B (106827427): ubiquitin-like protein 4 [K23388]
- BAG6 (106825041): large proline-rich protein BAG6 [K23390]
- TMEM208 (106822507): SRP-independent targeting protein 2 [K27164]
